Pathway: Benzoate degradation - Micromonospora cathayae
KEGG pathway mcay00362
Organism: Micromonospora cathayae (Prokaryotes > Bacteria > Actinomycetota > Micromonospora)
Derived from the reference map by orthology, which does not show that the pathway is active here.
Only part of this genome's gene assignments is listed here.
Class: Metabolism > Xenobiotics biodegradation and metabolism

Reactions
2-Oxo-2,3-dihydrofuran-5-acetate => 3-Oxoadipate. 2-Oxo-2,3-dihydrofuran-5-acetate + H2O <=> 3-Oxoadipate (R02991, EC 3.1.1.24). Catalysed by 3-oxoadipate enol-lactonase: PVK37_03500.
3-Oxoadipyl-CoA => Succinyl-CoA + Acetyl-CoA. Succinyl-CoA + Acetyl-CoA <=> CoA + 3-Oxoadipyl-CoA (R00829, EC 2.3.1.174). Catalysed by 3-oxoadipyl-CoA thiolase: pcaF (PVK37_14335).
4-Hydroxybenzoyl-CoA => 4-Hydroxybenzoate. 4-Hydroxybenzoyl-CoA + H2O <=> 4-Hydroxybenzoate + CoA (R01301, EC 3.1.2.23). Catalysed by 4-hydroxybenzoyl-CoA thioesterase: PVK37_25705.
Acetoacetyl-CoA => Acetyl-CoA. 2 Acetyl-CoA <=> CoA + Acetoacetyl-CoA (R00238, EC 2.3.1.9). Catalysed by acetyl-CoA C-acetyltransferase: PVK37_11075.
